Cellular respiration > oxidative phosphorylation > cytochrome c reductase complex
Aquilegia oxysepala, MapMan bin assignment (PLAZA 5.0)

Identifier: 2.4.3
Parent bin: Cellular respiration > oxidative phosphorylation
Child terms with annotated genes: Cellular respiration > oxidative phosphorylation > cytochrome c reductase complex > component cytochrome c1 (2); Cellular respiration > oxidative phosphorylation > cytochrome c reductase complex > peptidase component MPP heterodimer (4); Cellular respiration > oxidative phosphorylation > cytochrome c reductase complex > Rieske iron-sulphur component UCR1 (1); Cellular respiration > oxidative phosphorylation > cytochrome c reductase complex > component QCR6 (2); Cellular respiration > oxidative phosphorylation > cytochrome c reductase complex > component QCR7 (1); Cellular respiration > oxidative phosphorylation > cytochrome c reductase complex > component QCR8 (1); Cellular respiration > oxidative phosphorylation > cytochrome c reductase complex > component QCR9 (1); Cellular respiration > oxidative phosphorylation > cytochrome c reductase complex > component QCR10 (1)

Cellular respiration > oxidative phosphorylation > cytochrome c reductase complex > component cytochrome c1 (2):
Aqoxy5G03510, Aqoxy5G00586

Cellular respiration > oxidative phosphorylation > cytochrome c reductase complex > peptidase component MPP heterodimer (4):
Aqoxy7G03962 Aqoxy3G03592 Aqoxy3G00493 Aqoxy7G01367

Cellular respiration > oxidative phosphorylation > cytochrome c reductase complex > Rieske iron-sulphur component UCR1 (1):
Aqoxy5G03099

Cellular respiration > oxidative phosphorylation > cytochrome c reductase complex > component QCR6 (2):
Aqoxy5G02118, Aqoxy2G00844

Cellular respiration > oxidative phosphorylation > cytochrome c reductase complex > component QCR7 (1):
Aqoxy7G02033

Cellular respiration > oxidative phosphorylation > cytochrome c reductase complex > component QCR8 (1):
Aqoxy2G00689

Cellular respiration > oxidative phosphorylation > cytochrome c reductase complex > component QCR9 (1):
Aqoxy2G03946

Cellular respiration > oxidative phosphorylation > cytochrome c reductase complex > component QCR10 (1):
Aqoxy4G03269
